Organism: Zostera marina
Source: MapMan bin assignment (PLAZA 5.0)

Genes assigned to this bin (1):
- Zosma05g32270

MapMan bin: Cellular respiration > oxidative phosphorylation > cytochrome c reductase complex > component QCR7
Identifier: 2.4.3.6
Parent bin: Cellular respiration > oxidative phosphorylation > cytochrome c reductase complex
